Pathway: Viral life cycle - HIV-1 - Oceanimonas pelagia
KEGG pathway ope03250
Organism: Oceanimonas pelagia (Prokaryotes > Bacteria > other Gammaproteobacteria > Oceanimonas)
Derived from the reference map by orthology, which does not show that the pathway is active here.
Class: Genetic Information Processing > Information processing in viruses

Genes:
PU634_11630: peptidylprolyl isomerase [K03767; EC 5.2.1.8]
